Organism: Mus musculus (translated from human by orthology)
Evidence: text mining, prediction, high-throughput screens or automatic expansion of pathway diagrams; not curated as such by hand

Text-mined or predicted regulation:
- Akt1 (RAC-alpha serine/threonine-protein kinase) acts on [this gene product] [NetworKIN; PMID 17570479]
- Cdk1 (Cyclin-dependent kinase 1) acts on [this gene product] [NetworKIN; PMID 17570479]
- Gsk3b (Glycogen synthase kinase-3 beta) acts on [this gene product] [NetworKIN; PMID 17570479]
- Mapk14 (Mitogen-activated protein kinase 14) acts on [this gene product] [NetworKIN; PMID 17570479]
- Rps6ka3 (Ribosomal protein S6 kinase alpha-3) acts on [this gene product] [NetworKIN; PMID 17570479]
- Transcription factors without a cited paper, each regulates transcription of [this gene product]: Cebpa [ARACNe-GTEx, PAZAR, DoRothEA confidence D]; Ctcf, E2f1, Egr1, Esr1, Foxa1, Prdm14, Stat1 [PAZAR, DoRothEA confidence D]
- Phosphorylation at Thr35 by Cdk5 [Sparser; PMID 25225483]; Cdk1 [KEA; PMID 17570479]; Akt1 [KEA; PMID 17570479]; Gsk3b [KEA; PMID 17570479]; Rps6ka3 [KEA; PMID 17570479]
- Phosphorylation at Ser67 by [this gene product] [REACH; PMID 24361238]; Gsk3b [KEA; PMID 17570479]; Mapk14 [KEA; PMID 17570479]
- Phosphorylation at Thr75 by Cdk5 [REACH; PMID 22777184]

Target: Ppp1r1a
Identifier: Q9ERT9
Protein name: Protein phosphatase 1 regulatory subunit 1A